Organism: Roseofilum reptotaenium AO1-A. Proteins placed by automatic annotation (unreviewed entries).

Sub-pathway: AMP from IMP
Step 1 of 2: adenylosuccinate synthase (EC 6.3.4.4). Genes: purA (BI308_21665, A0A1L9QLI5)
  IMP + L-aspartate + GTP = N(6)-(1,2-dicarboxyethyl)-AMP + GDP + phosphate + 2 H(+) [RHEA:15753]
Step 2 of 2: adenylosuccinate lyase (EC 4.3.2.2). Genes: BI308_02455 (A0A1L9QXD8)
  (2S)-2-[5-amino-1-(5-phospho-beta-D-ribosyl)imidazole-4-carboxamido]succinate = 5-amino-1-(5-phospho-beta-D-ribosyl)imidazole-4-carboxamide + fumarate [RHEA:23920]
  N(6)-(1,2-dicarboxyethyl)-AMP = fumarate + AMP [RHEA:16853]

Pathway: AMP biosynthesis via de novo pathway (purine metabolism) in Roseofilum reptotaenium AO1-A.
